Organism: Paramesorhizobium salinisoli. Proteins placed by automatic annotation (unreviewed entries).

Member: cytochrome-c oxidase (EC 7.1.1.9). Genes: ctaD (DUT91_13925, A0A368K1V8), ctaD (DUT91_02530, A0A368KB87)
  4 Fe(II)-[cytochrome c] + O2 + 8 H(+)(in) = 4 Fe(III)-[cytochrome c] + 2 H2O + 4 H(+)(out) [RHEA:11436]

Pathway: oxidative phosphorylation (energy metabolism) in Paramesorhizobium salinisoli.
